AGORA2 Hafnia alvei ERR2221402: Glycerophospholipid metabolism (part 2 of 2)
Organism: Hafnia alvei ERR2221402
190 reactions and 32 genes.
Reactions are grouped by the subsystem they have in other AGORA2 strains.

99. anteisoheptadecanoyl-1-acylglycerol-3-phosphate O-acyltransferase (ACOAAGPATAI17), EC 2.3.1.51
   1-anteisoheptadecanoyl-sn-glycerol 3-phosphate (14-methyl-hexadecanoyl, anteiso-C17) + fa12coa,Anteiso-C17:0 CoA Anteisoheptadecanoyl-CoA -> CoA + 1,2-dianteisoheptadecanoyl-sn-glycerol 3-phosphate (14-methyl-hexadecanoyl, anteiso-C17)  (cytoplasm)
   Genes: ERR2221402.contigs.RAST.CDS.1163 or ERR2221402.contigs.RAST.CDS.3497

100. anteisoheptadecanoyl-phosphatidate cytidylyltransferase (DASYNAI17), EC 2.7.7.41
   CTP + H+ + 1,2-dianteisoheptadecanoyl-sn-glycerol 3-phosphate (14-methyl-hexadecanoyl, anteiso-C17) -> CDP-1,2-dianteisoheptadecanoylglycerol (14-methyl-hexadecanoyl, anteiso-C17) + Diphosphate  (cytoplasm)
   Genes: ERR2221402.contigs.RAST.CDS.761 or ERR2221402.contigs.RAST.CDS.3496

101. anteisoheptadecanoyl-CDPdiacylglycerolsn-glycerol-3-phosphate 3-phosphatidyltransferase (PGSAAI17), EC 2.7.8.5
   CDP-1,2-dianteisoheptadecanoylglycerol (14-methyl-hexadecanoyl, anteiso-C17) + Glycerol 3-phosphate -> CMP + H+ + Phosphatidylglycerophosphate (14-methyl-hexadecanoyl, anteiso-C17)  (cytoplasm)
   Genes: ERR2221402.contigs.RAST.CDS.3495 or ERR2221402.contigs.RAST.CDS.1562

102. anteisoheptadecanoyl-Phosphatidylglycerophosphate phosphohydrolase (PGPPAI17), EC 3.1.3.27
   H2O + Phosphatidylglycerophosphate (14-methyl-hexadecanoyl, anteiso-C17) -> Phosphatidylglycerol (14-methyl-hexadecanoyl, anteiso-C17) + phosphate  (cytoplasm)
   Genes: ERR2221402.contigs.RAST.CDS.3194 or ERR2221402.contigs.RAST.CDS.2412

103. anteisoheptadecanoyl-CDPdiacylglycerol-serine O-phosphatidyltransferase (PSSAAI17), EC 2.7.8.8
   CDP-1,2-dianteisoheptadecanoylglycerol (14-methyl-hexadecanoyl, anteiso-C17) + L-serine -> CMP + H+ + Phosphatidylserine (14-methyl-hexadecanoyl, anteiso-C17)  (cytoplasm)
   Genes: ERR2221402.contigs.RAST.CDS.283

104. anteisoheptadecanoyl-phosphatidylserine decarboxylase (PSDAI17), EC 4.1.1.65
   H+ + Phosphatidylserine (14-methyl-hexadecanoyl, anteiso-C17) -> CO2 + Phosphatidylethanolamine (14-methyl-hexadecanoyl, anteiso-C17)  (cytoplasm)
   Genes: ERR2221402.contigs.RAST.CDS.3751 or ERR2221402.contigs.RAST.CDS.1256

105. isotetradecanoyl-glycerol-3-phosphate O-acyltransferase (G3PATI14), EC 2.3.1.15
   Glycerol 3-phosphate + H+ + fa1coa,Iso-C14:0 CoA Isotetradecanoyl-CoA -> 1-isotetradecanoyl-sn-glycerol 3-phosphate (12-methyl-tridecanoyl, iso-C14) + CoA  (cytoplasm)
   Genes: ERR2221402.contigs.RAST.CDS.1143 or (ERR2221402.contigs.RAST.CDS.3923 and ERR2221402.contigs.RAST.CDS.2425)

106. isotetradecanoyl-1-acylglycerol-3-phosphate O-acyltransferase (ACOAAGPATI14), EC 2.3.1.51
   1-isotetradecanoyl-sn-glycerol 3-phosphate (12-methyl-tridecanoyl, iso-C14) + fa1coa,Iso-C14:0 CoA Isotetradecanoyl-CoA -> CoA + H+ + 1,2-diisotetradecanoyl-sn-glycerol 3-phosphate (12-methyl-tridecanoyl, iso-C14)  (cytoplasm)
   Genes: ERR2221402.contigs.RAST.CDS.3497 or ERR2221402.contigs.RAST.CDS.1163

107. isotetradecanoyl-phosphatidate cytidylyltransferase (DASYNI14), EC 2.7.7.41
   CTP + H+ + 1,2-diisotetradecanoyl-sn-glycerol 3-phosphate (12-methyl-tridecanoyl, iso-C14) -> CDP-1,2-diisotetradecanoylglycerol (12-methyl-tridecanoyl, iso-C14) + Diphosphate  (cytoplasm)
   Genes: ERR2221402.contigs.RAST.CDS.761 or ERR2221402.contigs.RAST.CDS.3496

108. isotetradecanoyl-CDPdiacylglycerolsn-glycerol-3-phosphate 3-phosphatidyltransferase (PGSAI14), EC 2.7.8.5
   CDP-1,2-diisotetradecanoylglycerol (12-methyl-tridecanoyl, iso-C14) + Glycerol 3-phosphate -> CMP + H+ + Phosphatidylglycerophosphate (12-methyltridecanoyl, iso-C14)  (cytoplasm)
   Genes: ERR2221402.contigs.RAST.CDS.3495 or ERR2221402.contigs.RAST.CDS.1562

109. isotetradecanoyl-Phosphatidylglycerophosphate phosphohydrolase (PGPPI14), EC 3.1.3.27
   H2O + Phosphatidylglycerophosphate (12-methyltridecanoyl, iso-C14) -> Phosphatidylglycerol (12-methyltridecanoyl, iso-C14) + phosphate  (cytoplasm)
   Genes: ERR2221402.contigs.RAST.CDS.3194 or ERR2221402.contigs.RAST.CDS.2412

110. isotetradecanoyl-CDPdiacylglycerol-serine O-phosphatidyltransferase (PSSAI14), EC 2.7.8.8
   CDP-1,2-diisotetradecanoylglycerol (12-methyl-tridecanoyl, iso-C14) + L-serine -> CMP + H+ + Phosphatidylserine (12-methyl-tridecanoyl, iso-C14)  (cytoplasm)
   Genes: ERR2221402.contigs.RAST.CDS.283

111. isotetradecanoyl-phosphatidylserine decarboxylase (PSDI14), EC 4.1.1.65
   H+ + Phosphatidylserine (12-methyl-tridecanoyl, iso-C14) -> CO2 + Phosphatidylethanolamine (12-methyl-tridecanoyl, iso-C14)  (cytoplasm)
   Genes: ERR2221402.contigs.RAST.CDS.3751 or ERR2221402.contigs.RAST.CDS.1256

112. isopentadecanoyl-glycerol-3-phosphate O-acyltransferase (G3PATI15), EC 2.3.1.15
   Glycerol 3-phosphate + H+ + fa3coa,Iso-C15:0 CoA Isopentadecanoyl-CoA -> 1-isopentadecanoyl-sn-glycerol 3-phosphate (13-methyl-tetradecanoyl, iso-C15) + CoA  (cytoplasm)
   Genes: ERR2221402.contigs.RAST.CDS.1143 or (ERR2221402.contigs.RAST.CDS.3923 and ERR2221402.contigs.RAST.CDS.2425)

113. isopentadecanoyl-1-acylglycerol-3-phosphate O-acyltransferase (ACOAAGPATI15), EC 2.3.1.51
   1-isopentadecanoyl-sn-glycerol 3-phosphate (13-methyl-tetradecanoyl, iso-C15) + fa3coa,Iso-C15:0 CoA Isopentadecanoyl-CoA -> CoA + H+ + 1,2-diisopentadecanoyl-sn-glycerol 3-phosphate (13-methyl-tetradecanoyl, iso-C15)  (cytoplasm)
   Genes: ERR2221402.contigs.RAST.CDS.1163 or ERR2221402.contigs.RAST.CDS.3497

114. isopentadecanoyl-phosphatidate cytidylyltransferase (DASYNI15), EC 2.7.7.41
   CTP + H+ + 1,2-diisopentadecanoyl-sn-glycerol 3-phosphate (13-methyl-tetradecanoyl, iso-C15) -> CDP-1,2-diisopentadecanoylglycerol (13-methyl-tetradecanoyl, iso-C15) + Diphosphate  (cytoplasm)
   Genes: ERR2221402.contigs.RAST.CDS.3496 or ERR2221402.contigs.RAST.CDS.761

115. isopentadecanoyl-CDPdiacylglycerolsn-glycerol-3-phosphate 3-phosphatidyltransferase (PGSAI15), EC 2.7.8.5
   CDP-1,2-diisopentadecanoylglycerol (13-methyl-tetradecanoyl, iso-C15) + Glycerol 3-phosphate -> CMP + H+ + Phosphatidylglycerophosphate (13-methyltetradecanoyl, iso-C15)  (cytoplasm)
   Genes: ERR2221402.contigs.RAST.CDS.1562 or ERR2221402.contigs.RAST.CDS.3495

116. isopentadecanoyl-Phosphatidylglycerophosphate phosphohydrolase (PGPPI15), EC 3.1.3.27
   H2O + Phosphatidylglycerophosphate (13-methyltetradecanoyl, iso-C15) -> Phosphatidylglycerol (13-methyltetradecanoyl, iso-C15) + phosphate  (cytoplasm)
   Genes: ERR2221402.contigs.RAST.CDS.3194 or ERR2221402.contigs.RAST.CDS.2412

117. isopentadecanoyl-CDPdiacylglycerol-serine O-phosphatidyltransferase (PSSAI15), EC 2.7.8.8
   CDP-1,2-diisopentadecanoylglycerol (13-methyl-tetradecanoyl, iso-C15) + L-serine -> CMP + H+ + Phosphatidylserine (13-methyl-tetradecanoyl, iso-C15)  (cytoplasm)
   Genes: ERR2221402.contigs.RAST.CDS.283

118. isopentadecanoyl-phosphatidylserine decarboxylase (PSDI15), EC 4.1.1.65
   H+ + Phosphatidylserine (13-methyl-tetradecanoyl, iso-C15) -> CO2 + Phosphatidylethanolamine (13-methyl-tetradecanoyl, iso-C15)  (cytoplasm)
   Genes: ERR2221402.contigs.RAST.CDS.1256 or ERR2221402.contigs.RAST.CDS.3751

119. isohexadecanoyl-glycerol-3-phosphate O-acyltransferase (G3PATI16), EC 2.3.1.15
   Glycerol 3-phosphate + H+ + fa6coa,Iso-C16:0 CoA Isohexadecanoyl-CoA -> 1-isohexadecanoyl-sn-glycerol 3-phosphate (14-methyl-pentadecanoyl, iso-C16) + CoA  (cytoplasm)
   Genes: ERR2221402.contigs.RAST.CDS.1143 or (ERR2221402.contigs.RAST.CDS.3923 and ERR2221402.contigs.RAST.CDS.2425)

120. isohexadecanoyl-1-acylglycerol-3-phosphate O-acyltransferase (ACOAAGPATI16), EC 2.3.1.51
   1-isohexadecanoyl-sn-glycerol 3-phosphate (14-methyl-pentadecanoyl, iso-C16) + fa6coa,Iso-C16:0 CoA Isohexadecanoyl-CoA -> CoA + H+ + 1,2-diisohexadecanoyl-sn-glycerol 3-phosphate (14-methyl-pentadecanoyl, iso-C16)  (cytoplasm)
   Genes: ERR2221402.contigs.RAST.CDS.1163 or ERR2221402.contigs.RAST.CDS.3497

121. isohexadecanoyl-phosphatidate cytidylyltransferase (DASYNI16), EC 2.7.7.41
   CTP + H+ + 1,2-diisohexadecanoyl-sn-glycerol 3-phosphate (14-methyl-pentadecanoyl, iso-C16) -> CDP-1,2-diisohexadecanoylglycerol (14-methyl-pentadecanoyl, iso-C16) + Diphosphate  (cytoplasm)
   Genes: ERR2221402.contigs.RAST.CDS.761 or ERR2221402.contigs.RAST.CDS.3496

122. isohexadecanoyl-CDPdiacylglycerolsn-glycerol-3-phosphate 3-phosphatidyltransferase (PGSAI16), EC 2.7.8.5
   CDP-1,2-diisohexadecanoylglycerol (14-methyl-pentadecanoyl, iso-C16) + Glycerol 3-phosphate -> CMP + H+ + Phosphatidylglycerophosphate (14-methylpentadecanoyl, iso-C16)  (cytoplasm)
   Genes: ERR2221402.contigs.RAST.CDS.3495 or ERR2221402.contigs.RAST.CDS.1562

123. isohexadecanoyl-Phosphatidylglycerophosphate phosphohydrolase (PGPPI16), EC 3.1.3.27
   H2O + Phosphatidylglycerophosphate (14-methylpentadecanoyl, iso-C16) -> Phosphatidylglycerol (14-methylpentadecanoyl, iso-C16) + phosphate  (cytoplasm)
   Genes: ERR2221402.contigs.RAST.CDS.3194 or ERR2221402.contigs.RAST.CDS.2412

124. isohexadecanoyl-CDPdiacylglycerol-serine O-phosphatidyltransferase (PSSAI16), EC 2.7.8.8
   CDP-1,2-diisohexadecanoylglycerol (14-methyl-pentadecanoyl, iso-C16) + L-serine -> CMP + H+ + Phosphatidylserine (14-methyl-pentadecanoyl, iso-C16)  (cytoplasm)
   Genes: ERR2221402.contigs.RAST.CDS.283

125. isohexadecanoyl-phosphatidylserine decarboxylase (PSDI16), EC 4.1.1.65
   H+ + Phosphatidylserine (14-methyl-pentadecanoyl, iso-C16) -> CO2 + Phosphatidylethanolamine (14-methyl-pentadecanoyl, iso-C16)  (cytoplasm)
   Genes: ERR2221402.contigs.RAST.CDS.3751 or ERR2221402.contigs.RAST.CDS.1256

126. isoheptadecanoyl-glycerol-3-phosphate O-acyltransferase (G3PATI17), EC 2.3.1.15
   Glycerol 3-phosphate + fa11coa, Iso-C17:0 CoA Isoheptadecanoyl-CoA -> 1-isoheptadecanoyl-sn-glycerol 3-phosphate (15-methyl-hexadecanoyl, iso-C17) + CoA  (cytoplasm)
   Genes: ERR2221402.contigs.RAST.CDS.1143 or (ERR2221402.contigs.RAST.CDS.3923 and ERR2221402.contigs.RAST.CDS.2425)

127. isoheptadecanoyl-1-acylglycerol-3-phosphate O-acyltransferase (ACOAAGPATI17), EC 2.3.1.51
   1-isoheptadecanoyl-sn-glycerol 3-phosphate (15-methyl-hexadecanoyl, iso-C17) + fa11coa, Iso-C17:0 CoA Isoheptadecanoyl-CoA -> CoA + 1,2-diisoheptadecanoyl-sn-glycerol 3-phosphate (15-methyl-hexadecanoyl, iso-C17)  (cytoplasm)
   Genes: ERR2221402.contigs.RAST.CDS.1163 or ERR2221402.contigs.RAST.CDS.3497

128. isoheptadecanoyl-phosphatidate cytidylyltransferase (DASYNI17), EC 2.7.7.41
   CTP + H+ + 1,2-diisoheptadecanoyl-sn-glycerol 3-phosphate (15-methyl-hexadecanoyl, iso-C17) -> CDP-1,2-diisoheptadecanoylglycerol (15-methyl-hexadecanoyl, iso-C17) + Diphosphate  (cytoplasm)
   Genes: ERR2221402.contigs.RAST.CDS.761 or ERR2221402.contigs.RAST.CDS.3496

129. isoheptadecanoyl-CDPdiacylglycerolsn-glycerol-3-phosphate 3-phosphatidyltransferase (PGSAI17), EC 2.7.8.5
   CDP-1,2-diisoheptadecanoylglycerol (15-methyl-hexadecanoyl, iso-C17) + Glycerol 3-phosphate -> CMP + H+ + Phosphatidylglycerophosphate (15-methyl-hexadecanoyl, iso-C17)  (cytoplasm)
   Genes: ERR2221402.contigs.RAST.CDS.1562 or ERR2221402.contigs.RAST.CDS.3495

130. isoheptadecanoyl-Phosphatidylglycerophosphate phosphohydrolase (PGPPI17), EC 3.1.3.27
   H2O + Phosphatidylglycerophosphate (15-methyl-hexadecanoyl, iso-C17) -> Phosphatidylglycerol (15-methyl-hexadecanoyl, iso-C17) + phosphate  (cytoplasm)
   Genes: ERR2221402.contigs.RAST.CDS.3194 or ERR2221402.contigs.RAST.CDS.2412

131. isoheptadecanoyl-CDPdiacylglycerol-serine O-phosphatidyltransferase (PSSAI17), EC 2.7.8.8
   CDP-1,2-diisoheptadecanoylglycerol (15-methyl-hexadecanoyl, iso-C17) + L-serine -> CMP + H+ + Phosphatidylserine (15-methyl-hexadecanoyl, iso-C17)  (cytoplasm)
   Genes: ERR2221402.contigs.RAST.CDS.283

132. isoheptadecanoyl-phosphatidylserine decarboxylase (PSDI17), EC 4.1.1.65
   H+ + Phosphatidylserine (15-methyl-hexadecanoyl, iso-C17) -> CO2 + Phosphatidylethanolamine (15-methyl-hexadecanoyl, iso-C17)  (cytoplasm)
   Genes: ERR2221402.contigs.RAST.CDS.1256 or ERR2221402.contigs.RAST.CDS.3751

133. glycerol-3-phosphate dehydrogenase (NADP) (G3PD2), EC 1.1.1.94
   Glycerol 3-phosphate + NADP+ -> Dihydroxyacetone phosphate + H+ + NADPH  (cytoplasm)
   Genes: ERR2221402.contigs.RAST.CDS.601

134. glycerol-3-phosphate dehydrogenase (ubiquinone-8) (G3PD5), EC 1.1.99.5
   Glycerol 3-phosphate + Ubiquinone-8 -> Dihydroxyacetone phosphate + Ubiquinol-8  (cytoplasm)
   Genes: ERR2221402.contigs.RAST.CDS.272 or (ERR2221402.contigs.RAST.CDS.2917 and ERR2221402.contigs.RAST.CDS.2916)

135. glycerol-3-phosphate dehydrogenase (menaquinone-8) (G3PD6), EC 1.1.99.5
   Glycerol 3-phosphate + Menaquinone 8 -> Dihydroxyacetone phosphate + Menaquinol 8  (cytoplasm)
   Genes: ERR2221402.contigs.RAST.CDS.272 or (ERR2221402.contigs.RAST.CDS.2917 and ERR2221402.contigs.RAST.CDS.2916)

136. glycerol-3-phosphate dehydrogenase (demethylmenaquinone-8) (G3PD7), EC 1.1.99.5
   2-Demethylmenaquinone 8 + Glycerol 3-phosphate -> 2-Demethylmenaquinol 8 + Dihydroxyacetone phosphate  (cytoplasm)
   Genes: ERR2221402.contigs.RAST.CDS.272 or (ERR2221402.contigs.RAST.CDS.2916 and ERR2221402.contigs.RAST.CDS.2917)

137. glycerol 3 phosphate dehydrogenase FAD irreversible (G3PD8i)
   FAD + Glycerol 3-phosphate -> Dihydroxyacetone phosphate + FADH2  (cytoplasm)
   Genes: ERR2221402.contigs.RAST.CDS.2916 or ERR2221402.contigs.RAST.CDS.272 or ERR2221402.contigs.RAST.CDS.2917

138. Phosphatidylserine syntase (n-C14:0) (PSSA140), EC 2.7.8.8
   CDP-1,2-ditetradecanoylglycerol + L-serine -> CMP + H+ + phosphatidylserine (ditetradecanoyl, n-C14:0)  (cytoplasm)
   Genes: ERR2221402.contigs.RAST.CDS.283

139. Phosphatidylserine decarboxylase (n-C14:0) (PSD140), EC 4.1.1.65
   H+ + phosphatidylserine (ditetradecanoyl, n-C14:0) -> CO2 + phosphatidylethanolamine (ditetradecanoyl, n-C14:0)  (cytoplasm)
   Genes: ERR2221402.contigs.RAST.CDS.1256 or ERR2221402.contigs.RAST.CDS.3751

140. diacylglycerol kinase (n-C12:0) (DAGK120), EC 2.7.1.107
   1,2-Diacyl-sn-glycerol (didodecanoyl, n-C12:0) + ATP -> ADP + H+ + 1,2-didodecanoyl-sn-glycerol 3-phosphate  (cytoplasm)
   Genes: ERR2221402.contigs.RAST.CDS.1142

141. diacylglycerol kinase (n-C14:0) (DAGK140), EC 2.7.1.107
   1,2-Diacyl-sn-glycerol (ditetradecanoyl, n-C14:0) + ATP -> ADP + H+ + 1,2-ditetradecanoyl-sn-glycerol 3-phosphate  (cytoplasm)
   Genes: ERR2221402.contigs.RAST.CDS.1142

142. diacylglycerol kinase (n-C14:1) (DAGK141), EC 2.7.1.107
   1,2-Diacyl-sn-glycerol (ditetradec-7-enoyl, n-C14:1) + ATP -> ADP + H+ + 1,2-ditetradec-7-enoyl-sn-glycerol 3-phosphate  (cytoplasm)
   Genes: ERR2221402.contigs.RAST.CDS.1142

143. diacylglycerol kinase (n-C16:0) (DAGK160), EC 2.7.1.107
   1,2-Diacyl-sn-glycerol (dihexadecanoyl, n-C16:0) + ATP -> ADP + H+ + 1,2-dihexadecanoyl-sn-glycerol 3-phosphate  (cytoplasm)
   Genes: ERR2221402.contigs.RAST.CDS.1142

144. diacylglycerol kinase (n-C16:1) (DAGK161), EC 2.7.1.107
   1,2-Diacyl-sn-glycerol (dihexadec-9-enoyl, n-C16:1) + ATP -> ADP + H+ + 1,2-dihexadec-9-enoyl-sn-glycerol 3-phosphate  (cytoplasm)
   Genes: ERR2221402.contigs.RAST.CDS.1142

145. diacylglycerol kinase (n-C18:0) (DAGK180), EC 2.7.1.107
   1,2-Diacyl-sn-glycerol (dioctadecanoyl, n-C18:0) + ATP -> ADP + H+ + 1,2-dioctadecanoyl-sn-glycerol 3-phosphate  (cytoplasm)
   Genes: ERR2221402.contigs.RAST.CDS.1142

146. diacylglycerol kinase (n-C18:1) (DAGK181), EC 2.7.1.107
   1,2-Diacyl-sn-glycerol (dioctadec-11-enoyl, n-C18:1) + ATP -> ADP + H+ + 1,2-dioctadec-11-enoyl-sn-glycerol 3-phosphate  (cytoplasm)
   Genes: ERR2221402.contigs.RAST.CDS.1142

147. Glycerophosphodiester Phosphodiesterase (Glycerophosphocholine) (GPDDA1), EC 3.1.4.2, 3.1.4.46
   sn-Glycero-3-phosphocholine + H2O -> Choline + Glycerol 3-phosphate + H+  (cytoplasm)
   Genes: ERR2221402.contigs.RAST.CDS.264 or ERR2221402.contigs.RAST.CDS.2919

148. anteisoheptadecanoyl-Diacylglycerol kinase (IAHDGK), EC 2.7.1.107
   1,2-Dianteisoheptadecanoyl-sn-glycerol + ATP -> ADP + H+ + 1,2-dianteisoheptadecanoyl-sn-glycerol 3-phosphate (14-methyl-hexadecanoyl, anteiso-C17)  (cytoplasm)
   Genes: ERR2221402.contigs.RAST.CDS.1142

149. anteisopentadecanoyl-Diacylglycerol kinase (IAPDGK), EC 2.7.1.107
   1,2-Dianteisopentadecanoyl-sn-glycerol + ATP -> ADP + H+ + 1,2-dianteisopentadecanoyl-sn-glycerol 3-phosphate (12-methyl-tetradecanoyl, anteiso-C15)  (cytoplasm)
   Genes: ERR2221402.contigs.RAST.CDS.1142

150. isoheptadecanoyl-Diacylglycerol kinase (IHDGK), EC 2.7.1.107
   1,2-Diisoheptadecanoyl-sn-glycerol + ATP -> ADP + H+ + 1,2-diisoheptadecanoyl-sn-glycerol 3-phosphate (15-methyl-hexadecanoyl, iso-C17)  (cytoplasm)
   Genes: ERR2221402.contigs.RAST.CDS.1142

151. isohexadecanoyl-Diacylglycerol kinase (IHXDGK), EC 2.7.1.107
   1,2-Diisohexadecanoyl-sn-glycerol + ATP -> ADP + H+ + 1,2-diisohexadecanoyl-sn-glycerol 3-phosphate (14-methyl-pentadecanoyl, iso-C16)  (cytoplasm)
   Genes: ERR2221402.contigs.RAST.CDS.1142

152. isopentadecanoyl-Diacylglycerol kinase (IPDGK), EC 2.7.1.107
   1,2-Diisopentadecanoyl-sn-glycerol + ATP -> ADP + H+ + 1,2-diisopentadecanoyl-sn-glycerol 3-phosphate (13-methyl-tetradecanoyl, iso-C15)  (cytoplasm)
   Genes: ERR2221402.contigs.RAST.CDS.1142

153. isotetradecanoyl-Diacylglycerol kinase (ITDGK), EC 2.7.1.107
   1,2-Diisotetradecanoyl-sn-glycerol + ATP -> ADP + H+ + 1,2-diisotetradecanoyl-sn-glycerol 3-phosphate (12-methyl-tridecanoyl, iso-C14)  (cytoplasm)
   Genes: ERR2221402.contigs.RAST.CDS.1142

154. Lysophospholipase L1 (2-acylglycerophosphoethanolamine, n-C12:0) (LPLIPAL1E120), EC 3.1.1.5
   1-Acyl-sn-glycero-3-phosphoethanolamine (n-C12:0) + H2O -> laurate + sn-Glycero-3-phosphoethanolamine + H+  (cytoplasm)
   Genes: ERR2221402.contigs.RAST.CDS.2144

155. Glycerophosphodiester phosphodiesterase (Glycerophosphoethanolamine) (GPDDA2), EC 3.1.4.46
   sn-Glycero-3-phosphoethanolamine + H2O -> Ethanolamine + Glycerol 3-phosphate + H+  (cytoplasm)
   Genes: ERR2221402.contigs.RAST.CDS.264 or ERR2221402.contigs.RAST.CDS.2919

156. Lysophospholipase L1 (2-acylglycerophosphoethanolamine, n-C14:0) (LPLIPAL1E140), EC 3.1.1.5
   1-Acyl-sn-glycero-3-phosphoethanolamine (n-C14:0) + H2O -> sn-Glycero-3-phosphoethanolamine + H+ + tetradecanoate (n-C14:0)  (cytoplasm)
   Genes: ERR2221402.contigs.RAST.CDS.2144

157. Lysophospholipase L1 (2-acylglycerophosphoethanolamine, n-C14:1) (LPLIPAL1E141), EC 3.1.1.5
   1-Acyl-sn-glycero-3-phosphoethanolamine (n-C14:1) + H2O -> sn-Glycero-3-phosphoethanolamine + H+ + tetradecenoate (n-C14:1)  (cytoplasm)
   Genes: ERR2221402.contigs.RAST.CDS.2144

158. Lysophospholipase L1 (2-acylglycerophosphoethanolamine, n-C16:0) (LPLIPAL1E160), EC 3.1.1.5
   1-Acyl-sn-glycero-3-phosphoethanolamine (n-C16:0) + H2O -> sn-Glycero-3-phosphoethanolamine + H+ + Hexadecanoate (n-C16:0)  (cytoplasm)
   Genes: ERR2221402.contigs.RAST.CDS.2144

159. Lysophospholipase L1 (2-acylglycerophosphoethanolamine, n-C16:1) (LPLIPAL1E161), EC 3.1.1.5
   1-Acyl-sn-glycero-3-phosphoethanolamine (n-C16:1) + H2O -> sn-Glycero-3-phosphoethanolamine + H+ + Hexadecenoate (n-C16:1)  (cytoplasm)
   Genes: ERR2221402.contigs.RAST.CDS.2144

160. Lysophospholipase L1 (2-acylglycerophosphoethanolamine, n-C18:0) (LPLIPAL1E180), EC 3.1.1.5
   1-Acyl-sn-glycero-3-phosphoethanolamine (n-C18:0) + H2O -> sn-Glycero-3-phosphoethanolamine + H+ + octadecanoate (n-C18:0)  (cytoplasm)
   Genes: ERR2221402.contigs.RAST.CDS.2144

161. Lysophospholipase L1 (2-acylglycerophosphoethanolamine, n-C18:1) (LPLIPAL1E181), EC 3.1.1.5
   1-Acyl-sn-glycero-3-phosphoethanolamine (n-C18:1) + H2O -> sn-Glycero-3-phosphoethanolamine + H+ + octadecenoate (n-C18:1)  (cytoplasm)
   Genes: ERR2221402.contigs.RAST.CDS.2144

162. Lysophospholipase L1 (2-acylglycerophosphoglycerol, n-C12:0) (LPLIPAL1G120), EC 3.1.1.5
   1-Acyl-sn-glycero-3-phosphoglycerol (n-C12:0) + H2O -> laurate + Glycerophosphoglycerol + H+  (cytoplasm)
   Genes: ERR2221402.contigs.RAST.CDS.2144

163. Glycerophosphodiester phosphodiesterase (Glycerophosphoglycerol) (GPDDA4), EC 3.1.4.46
   Glycerophosphoglycerol + H2O -> Glycerol 3-phosphate + Glycerol + H+  (cytoplasm)
   Genes: ERR2221402.contigs.RAST.CDS.264 or ERR2221402.contigs.RAST.CDS.2919

164. Lysophospholipase L1 (2-acylglycerophosphoglycerol, n-C14:0) (LPLIPAL1G140), EC 3.1.1.5
   1-Acyl-sn-glycero-3-phosphoglycerol (n-C14:0) + H2O -> Glycerophosphoglycerol + H+ + tetradecanoate (n-C14:0)  (cytoplasm)
   Genes: ERR2221402.contigs.RAST.CDS.2144

165. Lysophospholipase L1 (2-acylglycerophosphoglycerol, n-C14:1) (LPLIPAL1G141), EC 3.1.1.5
   1-Acyl-sn-glycero-3-phosphoglycerol (n-C14:1) + H2O -> Glycerophosphoglycerol + H+ + tetradecenoate (n-C14:1)  (cytoplasm)
   Genes: ERR2221402.contigs.RAST.CDS.2144

166. Lysophospholipase L1 (2-acylglycerophosphoglycerol, n-C16:0) (LPLIPAL1G160), EC 3.1.1.5
   1-Acyl-sn-glycero-3-phosphoglycerol (n-C16:0) + H2O -> Glycerophosphoglycerol + H+ + Hexadecanoate (n-C16:0)  (cytoplasm)
   Genes: ERR2221402.contigs.RAST.CDS.2144

167. Lysophospholipase L1 (2-acylglycerophosphoglycerol, n-C16:1) (LPLIPAL1G161), EC 3.1.1.5
   1-Acyl-sn-glycero-3-phosphoglycerol (n-C16:1) + H2O -> Glycerophosphoglycerol + H+ + Hexadecenoate (n-C16:1)  (cytoplasm)
   Genes: ERR2221402.contigs.RAST.CDS.2144

168. Lysophospholipase L1 (2-acylglycerophosphoglycerol, n-C18:0) (LPLIPAL1G180), EC 3.1.1.5
   1-Acyl-sn-glycero-3-phosphoglycerol (n-C18:0) + H2O -> Glycerophosphoglycerol + H+ + octadecanoate (n-C18:0)  (cytoplasm)
   Genes: ERR2221402.contigs.RAST.CDS.2144

169. Lysophospholipase L1 (2-acylglycerophosphoglycerol, n-C18:1) (LPLIPAL1G181), EC 3.1.1.5
   1-Acyl-sn-glycero-3-phosphoglycerol (n-C18:1) + H2O -> Glycerophosphoglycerol + H+ + octadecenoate (n-C18:1)  (cytoplasm)
   Genes: ERR2221402.contigs.RAST.CDS.2144

170. Lysophospholipase L2 (2-acylglycerophosphotidate, n-C12:0) (LPLIPAL2A120), EC 3.1.1.5
   2-dodecanoyl-sn-glycerol 3-phosphate + H2O -> laurate + Glycerol 3-phosphate + 2 H+  (cytoplasm)
   Genes: ERR2221402.contigs.RAST.CDS.2144

171. Lysophospholipase L2 (2-acylglycerophosphotidate, n-C14:0) (LPLIPAL2A140), EC 3.1.1.5
   2-tetradecanoyl-sn-glycerol 3-phosphate + H2O -> Glycerol 3-phosphate + 2 H+ + tetradecanoate (n-C14:0)  (cytoplasm)
   Genes: ERR2221402.contigs.RAST.CDS.2144

172. Lysophospholipase L2 (2-acylglycerophosphotidate, n-C14:1) (LPLIPAL2A141), EC 3.1.1.5
   2-tetradec-7-enoyl-sn-glycerol 3-phosphate + H2O -> Glycerol 3-phosphate + 2 H+ + tetradecenoate (n-C14:1)  (cytoplasm)
   Genes: ERR2221402.contigs.RAST.CDS.2144

173. Lysophospholipase L2 (2-acylglycerophosphotidate, n-C16:0) (LPLIPAL2A160), EC 3.1.1.5
   2-hexadecanoyl-sn-glycerol 3-phosphate + H2O -> Glycerol 3-phosphate + 2 H+ + Hexadecanoate (n-C16:0)  (cytoplasm)
   Genes: ERR2221402.contigs.RAST.CDS.2144

174. Lysophospholipase L2 (2-acylglycerophosphotidate, n-C16:1) (LPLIPAL2A161), EC 3.1.1.5
   2-hexadec-9-enoyl-sn-glycerol 3-phosphate + H2O -> Glycerol 3-phosphate + 2 H+ + Hexadecenoate (n-C16:1)  (cytoplasm)
   Genes: ERR2221402.contigs.RAST.CDS.2144

175. Lysophospholipase L2 (2-acylglycerophosphotidate, n-C18:0) (LPLIPAL2A180), EC 3.1.1.5
   2-octadecanoyl-sn-glycerol 3-phosphate + H2O -> Glycerol 3-phosphate + 2 H+ + octadecanoate (n-C18:0)  (cytoplasm)
   Genes: ERR2221402.contigs.RAST.CDS.2144

176. Lysophospholipase L2 (2-acylglycerophosphotidate, n-C18:1) (LPLIPAL2A181), EC 3.1.1.5
   2-octadec-11-enoyl-sn-glycerol 3-phosphate + H2O -> Glycerol 3-phosphate + 2 H+ + octadecenoate (n-C18:1)  (cytoplasm)
   Genes: ERR2221402.contigs.RAST.CDS.2144

177. Lysophospholipase L2 (2-acylglycerophosphoethanolamine, n-C12:0) (LPLIPAL2E120), EC 3.1.1.5
   2-Acyl-sn-glycero-3-phosphoethanolamine (n-C12:0) + H2O -> laurate + sn-Glycero-3-phosphoethanolamine + H+  (cytoplasm)
   Genes: ERR2221402.contigs.RAST.CDS.2144

178. Lysophospholipase L2 (2-acylglycerophosphoethanolamine, n-C14:0) (LPLIPAL2E140), EC 3.1.1.5
   2-Acyl-sn-glycero-3-phosphoethanolamine (n-C14:0) + H2O -> sn-Glycero-3-phosphoethanolamine + H+ + tetradecanoate (n-C14:0)  (cytoplasm)
   Genes: ERR2221402.contigs.RAST.CDS.2144

179. Lysophospholipase L2 (2-acylglycerophosphoethanolamine, n-C14:1) (LPLIPAL2E141), EC 3.1.1.5
   2-Acyl-sn-glycero-3-phosphoethanolamine (n-C14:1) + H2O -> sn-Glycero-3-phosphoethanolamine + H+ + tetradecenoate (n-C14:1)  (cytoplasm)
   Genes: ERR2221402.contigs.RAST.CDS.2144

180. Lysophospholipase L2 (2-acylglycerophosphoethanolamine, n-C16:0) (LPLIPAL2E160), EC 3.1.1.5
   2-Acyl-sn-glycero-3-phosphoethanolamine (n-C16:0) + H2O -> sn-Glycero-3-phosphoethanolamine + H+ + Hexadecanoate (n-C16:0)  (cytoplasm)
   Genes: ERR2221402.contigs.RAST.CDS.2144

181. Lysophospholipase L2 (2-acylglycerophosphoethanolamine, n-C16:1) (LPLIPAL2E161), EC 3.1.1.5
   2-Acyl-sn-glycero-3-phosphoethanolamine (n-C16:1) + H2O -> sn-Glycero-3-phosphoethanolamine + H+ + Hexadecenoate (n-C16:1)  (cytoplasm)
   Genes: ERR2221402.contigs.RAST.CDS.2144

182. Lysophospholipase L2 (2-acylglycerophosphoethanolamine, n-C18:0) (LPLIPAL2E180), EC 3.1.1.5
   2-Acyl-sn-glycero-3-phosphoethanolamine (n-C18:0) + H2O -> sn-Glycero-3-phosphoethanolamine + H+ + octadecanoate (n-C18:0)  (cytoplasm)
   Genes: ERR2221402.contigs.RAST.CDS.2144

183. Lysophospholipase L2 (2-acylglycerophosphoethanolamine, n-C18:1) (LPLIPAL2E181), EC 3.1.1.5
   2-Acyl-sn-glycero-3-phosphoethanolamine (n-C18:1) + H2O -> sn-Glycero-3-phosphoethanolamine + H+ + octadecenoate (n-C18:1)  (cytoplasm)
   Genes: ERR2221402.contigs.RAST.CDS.2144

184. Lysophospholipase L2 (2-acylglycerophosphoglycerol, n-C12:0) (LPLIPAL2G120), EC 3.1.1.5
   2-Acyl-sn-glycero-3-phosphoglycerol (n-C12:0) + H2O -> laurate + Glycerophosphoglycerol + H+  (cytoplasm)
   Genes: ERR2221402.contigs.RAST.CDS.2144

185. Lysophospholipase L2 (2-acylglycerophosphoglycerol, n-C14:0) (LPLIPAL2G140), EC 3.1.1.5
   2-Acyl-sn-glycero-3-phosphoglycerol (n-C14:0) + H2O -> Glycerophosphoglycerol + H+ + tetradecanoate (n-C14:0)  (cytoplasm)
   Genes: ERR2221402.contigs.RAST.CDS.2144

186. Lysophospholipase L2 (2-acylglycerophosphoglycerol, n-C14:1) (LPLIPAL2G141), EC 3.1.1.5
   2-Acyl-sn-glycero-3-phosphoglycerol (n-C14:1) + H2O -> Glycerophosphoglycerol + H+ + tetradecenoate (n-C14:1)  (cytoplasm)
   Genes: ERR2221402.contigs.RAST.CDS.2144

187. Lysophospholipase L2 (2-acylglycerophosphoglycerol, n-C16:0) (LPLIPAL2G160), EC 3.1.1.5
   2-Acyl-sn-glycero-3-phosphoglycerol (n-C16:0) + H2O -> Glycerophosphoglycerol + H+ + Hexadecanoate (n-C16:0)  (cytoplasm)
   Genes: ERR2221402.contigs.RAST.CDS.2144

188. Lysophospholipase L2 (2-acylglycerophosphoglycerol, n-C16:1) (LPLIPAL2G161), EC 3.1.1.5
   2-Acyl-sn-glycero-3-phosphoglycerol (n-C16:1) + H2O -> Glycerophosphoglycerol + H+ + Hexadecenoate (n-C16:1)  (cytoplasm)
   Genes: ERR2221402.contigs.RAST.CDS.2144

189. Lysophospholipase L2 (2-acylglycerophosphoglycerol, n-C18:0) (LPLIPAL2G180), EC 3.1.1.5
   2-Acyl-sn-glycero-3-phosphoglycerol (n-C18:0) + H2O -> Glycerophosphoglycerol + H+ + octadecanoate (n-C18:0)  (cytoplasm)
   Genes: ERR2221402.contigs.RAST.CDS.2144

190. Lysophospholipase L2 (2-acylglycerophosphoglycerol, n-C18:1) (LPLIPAL2G181), EC 3.1.1.5
   2-Acyl-sn-glycero-3-phosphoglycerol (n-C18:1) + H2O -> Glycerophosphoglycerol + H+ + octadecenoate (n-C18:1)  (cytoplasm)
   Genes: ERR2221402.contigs.RAST.CDS.2144